Organism: Dinoponera quadriceps. Proteins placed by automatic annotation (unreviewed entries).

Sub-pathway: protein N(6)-(lipoyl)lysine from octanoyl-[acyl-carrier-protein]
Step 2 of 2: lipoyl synthase (EC 2.8.1.8). Genes: LOC106750843 (A0A6P3Y7D4)
  [[Fe-S] cluster scaffold protein carrying a second [4Fe-4S](2+) cluster] + N(6)-octanoyl-L-lysyl-[protein] + 2 oxidized [2Fe-2S]-[ferredoxin] + 2 S-adenosyl-L-methionine + 4 H(+) = [[Fe-S] cluster scaffold protein] + N(6)-[(R)-dihydrolipoyl]-L-lysyl-[protein] + 4 Fe(3+) + 2 hydrogen sulfide + 2 5'-deoxyadenosine + 2 L-methionine + 2 reduced [2Fe-2S]-[ferredoxin] [RHEA:16585]

Not placed at a step:
Other members. Genes: LOC106740951 (A0A6P3WQ80)

Pathway: protein lipoylation via endogenous pathway (protein modification) in Dinoponera quadriceps.
